Organism: Shewanella oneidensis MR-1. Proteins placed by automatic annotation (unreviewed entries).

Sub-pathway: L-homoserine from L-aspartate
Step 1 of 3: aspartate kinase (EC 2.7.2.4). Genes: lysC (SO_3986, Q8EAC1), SO_3427 (Q8EBS2)
  L-aspartate + ATP = 4-phospho-L-aspartate + ADP [RHEA:23776]
Step 1 of 3: aspartate kinase (EC 2.7.2.4); homoserine dehydrogenase (EC 1.1.1.3). Genes: metL (SO_4055, Q8EA54), thrA (SO_3415, Q8EBT4)
  L-aspartate + ATP = 4-phospho-L-aspartate + ADP [RHEA:23776]
  L-homoserine + NAD(+) = L-aspartate 4-semialdehyde + NADH + H(+) [RHEA:15757]
  L-homoserine + NADP(+) = L-aspartate 4-semialdehyde + NADPH + H(+) [RHEA:15761]
Step 2 of 3: aspartate-semialdehyde dehydrogenase (EC 1.2.1.11). Genes: asd (SO_3070, Q8ECR3)
  L-aspartate 4-semialdehyde + phosphate + NADP(+) = 4-phospho-L-aspartate + NADPH + H(+) [RHEA:24284]

Sub-pathway: L-methionine from L-homocysteine (MetH route)
Step 1 of 1: methionine synthase (EC 2.1.1.13). Genes: metH (SO_1030, Q8EI23)
  (6S)-5-methyl-5,6,7,8-tetrahydrofolate + L-homocysteine = (6S)-5,6,7,8-tetrahydrofolate + L-methionine [RHEA:11172]

Pathway: L-methionine biosynthesis via de novo pathway (amino-acid biosynthesis) in Shewanella oneidensis MR-1.
